EMBL GEMs Bacillus alkalitelluris 10368: Valine, leucine, and isoleucine metabolism
Organism: Bacillus alkalitelluris 10368
19 reactions and 18 genes.
The model file names no subsystems; reactions are grouped by the subsystem or pathway that their identifiers have in BiGG, VMH, KEGG or MetaCyc, so a group may be only a fragment of its pathway.

- H2O + (S)-3-Hydroxyisobutyryl-CoA => CoA + H+ + 3-Hydroxy-2-methylpropanoate in the cytosol. 3-hydroxyisobutyryl-CoA hydrolase (EC 3.1.2.4), encoded by WP_088075814.1.
- H+ + 2 Pyruvate => (S)-2-Acetolactate + CO2 in the cytosol. Acetolactate synthase (EC 2.2.1.6), encoded by WP_088077733.1 or (WP_088074577.1 and WP_088077751.1).
- (R)-2,3-Dihydroxy-3-methylbutanoate + NADP+ <=> (S)-2-Acetolactate + H+ + NADPH in the cytosol. Ketol-acid reductoisomerase (2,3-dihydroxy-3-methylbutanoate) (EC 1.1.1.86), encoded by WP_088074576.1.
- O2 + 2 Isobutyryl-CoA => 2 H2O + 2 2-Methylprop-2-enoyl-CoA in the cytosol. Acyl CoA dehydrogenase  isobutyryl CoA (EC 1.3.99.2), encoded by WP_088074631.1 or WP_088076421.1 or WP_088076663.1.
- (R)-2,3-Dihydroxy-3-methylbutanoate => 3-Methyl-2-oxobutanoate + H2O in the cytosol. Dihydroxy-acid dehydratase (2,3-dihydroxy-3-methylbutanoate) (EC 4.2.1.9), encoded by WP_088074579.1 or WP_088078057.1.
- 3-Methyl-2-oxobutanoate + Acetyl-CoA + H2O => 3-Carboxy-3-hydroxy-4-methylpentanoate + CoA + H+ in the cytosol. 2-isopropylmalate synthase (EC 2.3.3.13), encoded by WP_088074575.1.
- 2-Isopropylmaleate + H2O <=> 3-Carboxy-3-hydroxy-4-methylpentanoate in the cytosol. 2-isopropylmalate hydratase (EC 4.2.1.33), encoded by WP_088074572.1 and WP_088074573.1.
- H2O + NAD+ + L-Valine <=> 3-Methyl-2-oxobutanoate + H+ + NADH + Ammonium in the cytosol. Valine dehydrogenase (EC 1.4.1.23, 1.4.1.9), encoded by WP_088074957.1.
- 2-Oxoglutarate + L-Valine <=> 3-Methyl-2-oxobutanoate + L-Glutamate in the cytosol. Valine transaminase (EC 2.6.1.6), encoded by WP_088074580.1 or WP_088075375.1.
- 2-Oxoglutarate + L-Isoleucine <=> (S)-3-Methyl-2-oxopentanoate + L-Glutamate in the cytosol. Isoleucine transaminase (EC 2.6.1.42), encoded by WP_088074580.1 or WP_088075375.1.
- 2-Oxoglutarate + L-Leucine <=> 4-Methyl-2-oxopentanoate + L-Glutamate in the cytosol. Leucine transaminase (EC 2.6.1.67), encoded by WP_088074580.1 or WP_088075375.1.
- H2O + L-Leucine + NAD+ <=> 4-Methyl-2-oxopentanoate + H+ + NADH + Ammonium in the cytosol. L leucine dehydrogenase (EC 1.4.1.9), encoded by WP_088074957.1.
- 3-Carboxy-2-hydroxy-4-methylpentanoate + NAD+ => 3-Carboxy-4-methyl-2-oxopentanoate + H+ + NADH in the cytosol. 3-isopropylmalate dehydrogenase (EC 1.1.1.85), encoded by WP_088074574.1.
- 3-Carboxy-4-methyl-2-oxopentanoate + H+ => 4-Methyl-2-oxopentanoate + CO2 in the cytosol. 2-Oxo-4-methyl-3-carboxypentanoate decarboxylation (EC 1.1.1.85), spontaneous (no gene).
- 3-Carboxy-2-hydroxy-4-methylpentanoate <=> 2-Isopropylmaleate + H2O in the cytosol. 3-isopropylmalate dehydratase (EC 4.2.1.33), encoded by WP_088074572.1 and WP_088074573.1.
- L-Threonine => 2-Oxobutanoate + Ammonium in the cytosol. L-threonine deaminase (EC 4.3.1.19), encoded by WP_088075911.1.
- 2-Oxobutanoate + H+ + Pyruvate => (S)-2-Aceto-2-hydroxybutanoate + CO2 in the cytosol. 2-aceto-2-hydroxybutanoate synthase (EC 2.2.1.6), encoded by WP_088074577.1 and WP_088077751.1.
- (S)-2-Aceto-2-hydroxybutanoate + H+ + NADPH <=> (R)-2,3-Dihydroxy-3-methylpentanoate + NADP+ in the cytosol. Ketol-acid reductoisomerase (2-Acetolactate) (EC 1.1.1.86), encoded by WP_088074576.1.
- (R)-2,3-Dihydroxy-3-methylpentanoate => (S)-3-Methyl-2-oxopentanoate + H2O in the cytosol. Dihydroxy-acid dehydratase (2,3-dihydroxy-3-methylpentanoate) (EC 4.2.1.9), encoded by WP_088074579.1 or WP_088078057.1.